FMN biosynthesis in Galbitalea soli

Class: Cofactor biosynthesis. Proteins placed by automatic annotation (unreviewed entries).

Sub-pathway: FMN from riboflavin (ATP route)
Step 1 of 1: riboflavin kinase (EC 2.7.1.26); FAD synthase (EC 2.7.7.2). Genes: G3T37_03455 (A0A7C9PLY2)
  riboflavin + ATP = FMN + ADP + H(+) [RHEA:14357]
  FMN + ATP + H(+) = FAD + diphosphate [RHEA:17237]
